Organism: Legionella hackeliae. Proteins placed by automatic annotation (unreviewed entries).

Sub-pathway: chorismate from D-erythrose 4-phosphate and phosphoenolpyruvate
Step 2 of 7: 3-dehydroquinate synthase (EC 4.2.3.4). Genes: aroB (LHA_2165, A0A0A8UR44)
  7-phospho-2-dehydro-3-deoxy-D-arabino-heptonate = 3-dehydroquinate + phosphate [RHEA:21968]
Step 3 of 7: 3-dehydroquinate dehydratase (EC 4.2.1.10). Genes: aroQ (LHA_0570, A0A0A8ULS3)
  3-dehydroquinate = 3-dehydroshikimate + H2O [RHEA:21096]
Step 4 of 7: shikimate dehydrogenase (NADP(+)) (EC 1.1.1.25). Genes: aroE (LHA_3018, A0A0A8UZ24)
  shikimate + NADP(+) = 3-dehydroshikimate + NADPH + H(+) [RHEA:17737]
Step 5 of 7: shikimate kinase (EC 2.7.1.71). Genes: aroK (LHA_2166, A0A0A8UWR4), aroK (LHA_3172, A0A0A8UXC9), aroK (LHA_pA0072, A0A0A8UZW4)
  shikimate + ATP = 3-phosphoshikimate + ADP + H(+) [RHEA:13121]
Step 6 of 7: 3-phosphoshikimate 1-carboxyvinyltransferase (EC 2.5.1.19). Genes: aroA (LHA_1880, A0A0A8UUZ0)
  3-phosphoshikimate + phosphoenolpyruvate = 5-O-(1-carboxyvinyl)-3-phosphoshikimate + phosphate [RHEA:21256]
Step 7 of 7: chorismate synthase (EC 4.2.3.5). Genes: aroC (LHA_0723, A0A0A8ULQ6)
  5-O-(1-carboxyvinyl)-3-phosphoshikimate = chorismate + phosphate [RHEA:21020]

Pathway: chorismate biosynthesis (metabolic intermediate biosynthesis) in Legionella hackeliae.
